# Biosynthesis of various antibiotics - Sporosarcina ureilytica
KEGG pathway surl00998
Organism: Sporosarcina ureilytica (Prokaryotes > Bacteria > Bacilli > Sporosarcina)
Genes are placed on KEGG's reference pathway by orthology. The organism may not use every step.
Class: Metabolism > Biosynthesis of other secondary metabolites

[Reactions]
Anthraniloyl-CoA => 2-Methylquinolin-4-ol. Anthraniloyl-CoA + 2 Malonyl-CoA <=> 2-Methylquinolin-4-ol + 3 CO2 + 3 CoA (R12049, EC 2.3.1.-). Catalysed by acyl carrier protein: BI350_12645.
Phosphoenolpyruvate <=> 3-Phosphonopyruvate (R00661, EC 5.4.2.9). Catalysed by phosphoenolpyruvate phosphomutase: BI350_13790.
3-Phosphonopyruvate => Phosphonoacetaldehyde. 3-Phosphonopyruvate <=> Phosphonoacetaldehyde + CO2 (R04053, EC 4.1.1.82). Catalysed by phosphonopyruvate decarboxylase: BI350_13785.
